2572089.3 (emmamglass/PATHGENN): Exchange and demand reactions
Organism: TM7 phylum sp. oral taxon 952
43 reactions.

Boundary reactions, extracellular, both ways: L-Histidine; Cl-; K+; L-Arginine; L-Methionine; PAN; Pyridoxol; Nicotinamide; Co2+; Riboflavin; Ca2+; L-Cysteine; L-Tryptophan; HYXN; L-Leucine; Phosphate; Mg; L-Lysine; L-Valine; L-Threonine; L-Tyrosine; BIOT; Folate; Mn2+; Fe2+; L-Isoleucine; Na+; L-Alanine; L-Asparagine; L-Aspartate; L-Glutamine; L-Glutamate; Glycine; L-Phenylalanine; L-Proline; L-Serine; D-Glucose.
Boundary reactions, cytosol, both ways: 2-Oxoglutarate; Sulfate; N2; CO2; Formate.
Boundary reactions, cytosol, leaves the system: Biomass.